# Phosphotransferase system (PTS) - Aureimonas altamirensis
KEGG pathway aalm02060
Organism: Aureimonas altamirensis (Prokaryotes > Bacteria > Alphaproteobacteria > Aureimonas)
Projected from a reference pathway through KEGG orthologs, so not all of it need apply to this organism.
Only part of this genome's gene assignments is listed here.
Class: Environmental Information Processing > Membrane transport

[Interactions and regulation (reference wiring, genes placed by orthology)]
LUX29_06045 [ptsH] activates LUX29_06050 [manXa] by phosphorylation.
LUX29_06050 [manXa] is linked to D-Mannose 6-phosphate (relation type not given).
D-Mannose is linked to LUX29_06050 [manXa] (relation type not given).
LUX29_20890 [fruK] is linked to beta-D-Fructose 1,6-bisphosphate (relation type not given).
Nitrogen is linked to ptsN (relation type not given).

[Genes]
LUX29_20890: PfkB family carbohydrate kinase [K00882; EC 2.7.1.56]
LUX29_06045: HPr family phosphocarrier protein [K02784]
LUX29_06050: PTS sugar transporter subunit IIA [K02793; EC 2.7.1.191]
ptsN (LUX29_06095): PTS IIA-like nitrogen regulatory protein PtsN [K02806; EC 2.7.1.-]
ptsP (LUX29_20335): phosphoenolpyruvate--protein phosphotransferase [K08484; EC 2.7.3.9]
